Organism: Oryza nivara

Inferred computationally, by protein orthology, from the curated rice pathway; names of forms and residue numbers follow that pathway's proteins.

Steps:

(1) 2-hydroxyformononetin+NADPH->(-)-vestitone+NADP+
Equation: 2-hydroxyformononetin + NADPH + H+ => (-)-vestitone + NADP+
Location: cytosol
Enzyme or catalyst: 2'-hydroxyisoflavone reductase, 2'-hydroxyisoflavone reductase activity (EC 1.3.1.45)
Where:
  2'-hydroxyisoflavone reductase = any of ONIVA01G00400, ONIVA01G00410

Participating genes (2): ONIVA01G00400, ONIVA01G00410

Pathway: Medicarpin biosynthesis
Plant Reactome R-ONI-1119453; GO: flavonoid phytoalexin biosynthetic process (GO:0009716)

Part of: Secondary metabolism